CTP biosynthesis via de novo pathway in Legionella adelaidensis

Class: Pyrimidine metabolism. Proteins placed by automatic annotation (unreviewed entries).

Sub-pathway: UDP from UMP (UMPK route)
Step 1 of 1: UMP kinase (EC 2.7.4.22). Genes: pyrH (Lade_0631, A0A0W0R4K0)
  UMP + ATP = UDP + ADP [RHEA:24400]

Sub-pathway: CTP from UDP
Step 2 of 2: CTP synthase (glutamine hydrolyzing) (EC 6.3.4.2). Genes: pyrG (Lade_0465, A0A0W0R404)
  UTP + L-glutamine + ATP + H2O = CTP + L-glutamate + ADP + phosphate + 2 H(+) [RHEA:26426]
  L-glutamine + H2O = L-glutamate + NH4(+) [RHEA:15889]
  UTP + NH4(+) + ATP = CTP + ADP + phosphate + 2 H(+) [RHEA:16597]
